edil3a
Organism: Danio rerio

Receptors in cell-cell communication lists:
itgav: listed by ConnectomeDB2025; inferred from the human pair; PMID 10196194, 28846069
itgb2: listed by ConnectomeDB2025; inferred from the human pair; PMID 22447028
itgb3b: listed by ConnectomeDB2025; inferred from the human pair; PMID 10196194, 28846069
zmp:0000001082: listed by ConnectomeDB2025; inferred from the human pair; PMID 19008446